Salivary secretion - Puma concolor (puma)
KEGG pathway pcoo04970
Organism: Puma concolor (puma) (Eukaryotes > Animals > Mammals > Carnivora)
The steps and any description are KEGG's general ones. This genome's genes are matched to them by orthology.
Class: Organismal Systems > Digestive system

Saliva has manifold functions in maintaining the integrity of the oral tissues, in protecting teeth from caries, in the tasting and ingestion of food, in speech and in the tolerance of tenures, for example. Salivary secretion occurs in response to stimulation by neurotransmitters released from autonomic nerve endings. There are two secretory pathways: protein exocytosis and fluid secretion. Sympathetic stimulation leads to the activation of adenylate cyclase and accumulation of intracellular cAMP. The elevation of cAMP causes the secretion of proteins such as amylase and mucin. In contrast, parasympathetic stimulation activates phospholipase C and causes the elevation of intracellular Ca2+, which leads to fluid secretion; that is, water and ion transport. Ca2+ also induces amylase secretion, but the amount is smaller than that induced by cAMP.

## Interactions and regulation (reference wiring, genes placed by orthology)
* Key: -> activation, -| inhibition, => induced expression, =| repressed expression, --- binding, -+- dissociation, ..> indirect effect, -/- lost interaction, ... state change.
* L-Noradrenaline -> ADRB2/ADRB3; ADRA1A/ADRA1B
* ADRB2/ADRB3 -> GNAS/112869430 [GNAS]
* GNAS/112869430 [GNAS] -> ADCY1 group (ADCY1, ADCY2, ADCY3, ADCY4, ADCY5, ADCY6, ADCY7, ADCY8, ADCY9)
* ADCY1 group -> 3',5'-Cyclic AMP
* 3',5'-Cyclic AMP -> PRKACA/PRKACB
* PRKACA/PRKACB ..> VAMP2
* ADRA1A/ADRA1B -> 112868673 [GNAQ]
* 112868673 [GNAQ] -> PLCB3 group (PLCB3, PLCB2, PLCB4, PLCB1)
* PLCB3 group -> Diacylglycerol; D-myo-Inositol 1,4,5-trisphosphate
* Diacylglycerol -> PRKCA/PRKCB/PRKCG
* D-myo-Inositol 1,4,5-trisphosphate -> ITPR1/ITPR2/ITPR3
* Acetylcholine -> CHRM3
* CHRM3 -> 112868673 [GNAQ]
* Calcium cation -> CALM3 group (CALM3, CALM1, CALML4, CALM2, 112867219 [CALM], 112867742 [CALM])
* Calcium cation ..> KCNN4; KCNMA1; BEST2
* CALM3 group -> NOS1
* NOS1 -> Nitric oxide
* Nitric oxide -> GUCY1A1/GUCY1B1/112860827 [GUCY1B]
* GUCY1A1/GUCY1B1/112860827 [GUCY1B] -> 3',5'-Cyclic GMP
* 3',5'-Cyclic GMP -> PRKG1/PRKG2
* PRKG1/PRKG2 -> CD38/BST1
* CD38/BST1 -> Cyclic ADP-ribose
* Cyclic ADP-ribose -> RYR3

## Genes
* AMY2B (112868188): alpha-amylase [K01176; EC 3.2.1.1]
* CD38 (112858986): ADP-ribosyl cyclase/cyclic ADP-ribose hydrolase 1 [K01242; EC 3.2.2.6, 2.4.99.20]
* FXYD2 (112865974): sodium/potassium-transporting ATPase subunit gamma [K01538]
* ATP1A3 (112851334): sodium/potassium-transporting ATPase subunit alpha-3 [K01539; EC 7.2.2.13]
* 112851639: sodium/potassium-transporting ATPase subunit alpha-4-like [K01539; EC 7.2.2.13]
* ATP1A2 (112851640): sodium/potassium-transporting ATPase subunit alpha-2 [K01539; EC 7.2.2.13]
* ATP1A1 (112865028): sodium/potassium-transporting ATPase subunit alpha-1 [K01539; EC 7.2.2.13]
* ATP1B3 (112849487): sodium\/potassium-transporting ATPase subunit beta-3 [K01540]
* ATP1B2 (112857117): sodium\/potassium-transporting ATPase subunit beta-2 [K01540]
* ATP1B1 (112863112): sodium\/potassium-transporting ATPase subunit beta-1 [K01540]
* ATP1B4 (112871024): protein ATP1B4 [K01540]
* CALM3 (112850749): calmodulin-3 [K02183]
* CALM1 (112856098): calmodulin-like [K02183]
* CALML4 (112856351): LOW QUALITY PROTEIN: calmodulin-like protein 4 [K02183]
* 112867219: calmodulin-like protein 3 [K02183]
* 112867742: calmodulin-like [K02183]
* CALM2 (112868964): calmodulin-2 [K02183]
* PRKCA (112864470): LOW QUALITY PROTEIN: protein kinase C alpha type [K02677; EC 2.7.11.13]
* CHRM3 (112851546): muscarinic acetylcholine receptor M3 [K04131]
* ADRA1A (112869901): alpha-1A adrenergic receptor [K04135]
* ADRA1B (112860507): alpha-1B adrenergic receptor [K04136]
* ADRB2 (112861314): beta-2 adrenergic receptor [K04142]
* ADRB3 (112858503): beta-3 adrenergic receptor [K04143]
* PRKACA (112852313): cAMP-dependent protein kinase catalytic subunit alpha [K04345; EC 2.7.11.11]
* PRKACB (112871920): cAMP-dependent protein kinase catalytic subunit beta isoform X1 [K04345; EC 2.7.11.11]
* GNAS (112869078): guanine nucleotide-binding protein G(s) subunit alpha-like [K04632]
* 112869430: neuroendocrine secretory protein 55 [K04632]
* 112868673: guanine nucleotide-binding protein G(q) subunit alpha isoform X1 [K04634]
* KCNMA1 (112854602): potassium large conductance calcium-activated channel subfamily M alpha member 1 [K04936]
* KCNN4 (112851408): potassium intermediate/small conductance calcium-activated channel subfamily N member 4 [K04945]
* ITPR1 (112858201): inositol 1,4,5-trisphosphate receptor type 1 isoform X1 [K04958]
* ITPR2 (112867360): inositol 1,4,5-trisphosphate receptor type 2 [K04959]
* ITPR3 (112862849): inositol 1,4,5-trisphosphate receptor type 3 [K04960]
* RYR3 (112855628): LOW QUALITY PROTEIN: ryanodine receptor 3 [K04963]
* TRPV6 (112866657): transient receptor potential cation channel subfamily V member 6 [K04975]
* SLC9A1 (112871858): sodium/hydrogen exchanger 1 [K05742]
* ATP2B4 (112857904): plasma membrane calcium-transporting ATPase 4 isoform X1 [K05850; EC 7.2.2.10]
* ATP2B2 (112858784): plasma membrane calcium-transporting ATPase 2 isoform X1 [K05850; EC 7.2.2.10]
* ATP2B1 (112863605): plasma membrane calcium-transporting ATPase 1 [K05850; EC 7.2.2.10]
* ATP2B3 (112870593): plasma membrane calcium-transporting ATPase 3 isoform X1 [K05850; EC 7.2.2.10]
* PLCB3 (112851908): LOW QUALITY PROTEIN: 1-phosphatidylinositol 4,5-bisphosphate phosphodiesterase beta-3 [K05858; EC 3.1.4.11]
* PLCB2 (112855622): 1-phosphatidylinositol 4,5-bisphosphate phosphodiesterase beta-2 [K05858; EC 3.1.4.11]
* PLCB4 (112869362): 1-phosphatidylinositol 4,5-bisphosphate phosphodiesterase beta-4 [K05858; EC 3.1.4.11]
* PLCB1 (112869587): 1-phosphatidylinositol 4,5-bisphosphate phosphodiesterase beta-1 [K05858; EC 3.1.4.11]
* PRKG1 (112851475): cGMP-dependent protein kinase 1 [K07376; EC 2.7.11.12]
* ADCY1 (112859788): adenylate cyclase type 1 [K08041; EC 4.6.1.1]
* ADCY2 (112860207): adenylate cyclase type 2 [K08042; EC 4.6.1.1]
* ADCY3 (112864041): adenylate cyclase type 3 isoform X1 [K08043; EC 4.6.1.1]
* ADCY4 (112855238): adenylate cyclase type 4 [K08044; EC 4.6.1.1]
* ADCY5 (112849881): adenylate cyclase type 5 [K08045; EC 4.6.1.1]
* ADCY6 (112867731): adenylate cyclase type 6 [K08046; EC 4.6.1.1]
* ADCY7 (112857348): adenylate cyclase type 7 [K08047; EC 4.6.1.1]
* ADCY8 (112859389): adenylate cyclase type 8 [K08048; EC 4.6.1.1]
* ADCY9 (112853291): adenylate cyclase type 9 [K08049; EC 4.6.1.1]
* SLC12A2 (112860687): solute carrier family 12 member 2 [K10951]
* GUCY1A1 (112858479): guanylate cyclase soluble subunit alpha-1 [K12318; EC 4.6.1.2]
* GUCY1B1 (112859001): guanylate cyclase soluble subunit beta-1 [K12319; EC 4.6.1.2]
* 112860827: guanylate cyclase soluble subunit beta-2-like [K12319; EC 4.6.1.2]
* LPO (112855549): lactoperoxidase [K12550; EC 1.11.1.7]
* NOS1 (112870473): nitric oxide synthase, brain [K13240; EC 1.14.13.39]
* VAMP2 (112857012): vesicle-associated membrane protein 2 [K13504]
* SLC4A2 (112866506): solute carrier family 4 (anion exchanger), member 2 [K13855]
* BEST2 (112852299): bestrophin-2 [K13879]
* 112869406: cystatin-C-like [K13899]
* 112869456: cystatin-C-like [K13899]
* DMBT1 (112854761): deleted in malignant brain tumors 1 protein [K13912]
* LYZ (112863511): lysozyme C [K13915; EC 3.2.1.17]
* 112867699: lysozyme C, milk isozyme [K13915; EC 3.2.1.17]
* CAMP (112852707): cathelicidin antimicrobial peptide [K13916]
* BST1 (112858650): ADP-ribosyl cyclase\/cyclic ADP-ribose hydrolase 2 [K18152; EC 3.2.2.6, 2.4.99.20]
* PRKG2 (112858125): cGMP-dependent protein kinase 2 [K19477; EC 2.7.11.12]
* PRKCB (112853117): protein kinase C beta type [K19662; EC 2.7.11.13]
* PRKCG (112850908): protein kinase C gamma type [K19663; EC 2.7.11.13]
